Reactions with no subsystem in Serratia proteamaculans (strain 568) (part 7 of 7)
Subsystem of Path2Models BMID000000140805, a genome-scale metabolic model of Serratia proteamaculans (strain 568). It holds 943 reactions and 742 genes.

- H(+) + D-xylulose 5-phosphate(2-) + ADP <-> ATP + D-xylulose in the intracellular. MNXR5372_i (EC 2.7.1.17), encoded by MetaCyc_GI55_97_MONOMER.
- H(+) + alpha-D-galactose 1-phosphate(2-) + ADP <-> ATP + alpha-D-galactose in the intracellular. MNXR20373_i (EC 2.7.1.6), encoded by MetaCyc_GI55_1341_MONOMER.
- beta-D-galactose <-> alpha-D-galactose in the intracellular. MNXR8754_i (EC 5.1.3.3, 5.1.3.-), encoded by MetaCyc_GI55_2790_MONOMER or MetaCyc_GI55_4310_MONOMER or MetaCyc_GI55_1340_MONOMER.
- 3-methyladenine + a DNA containing a purinic site <-> a DNA with alkylated adenine + H2O in the intracellular. MNXR24216_i (EC 3.2.2.20), encoded by MetaCyc_GI55_64_MONOMER.
- a 3' half-tRNA molecule with a hydroxyl on its 5' end <-> a ligated tRNA in the intracellular. MNXR24190_i (EC 6.5.1.-), encoded by MetaCyc_GI55_4067_MONOMER.
- a 23S rRNA pseudouridine746 <-> a 23S rRNA uridine746 in the intracellular. MNXR9194_i (EC 5.4.99.29), encoded by MetaCyc_GI55_4055_MONOMER.
- a pseudouridine2605 in 23S rRNA <-> a 23S rRNA uridine2605 in the intracellular. MNXR9199_i (EC 5.4.99.22), encoded by MetaCyc_GI55_4055_MONOMER.
- a 23S rRNA pseudouridine1911/1915/1917 <-> a 23S rRNA uridine1911/1915/1917 in the intracellular. MNXR21744_i (EC 5.4.99.23), encoded by MetaCyc_GI55_4055_MONOMER.
- a 23S rRNA pseudouridine2457 <-> a 23S rRNA uridine2457 in the intracellular. MNXR9197_i (EC 5.4.99.20), encoded by MetaCyc_GI55_4055_MONOMER.
- a 23S rRNA pseudouridine955/2504/2580 <-> a 23S rRNA uridine955/2504/2580 in the intracellular. MNXR21745_i (EC 5.4.99.24), encoded by MetaCyc_GI55_4055_MONOMER.
- Leu-tRNA(Leu) + protein polypeptide chain <-> L-leucyl-protein + polynucleotide in the intracellular. L-Leucyl-tRNA:protein leucyltransferase (EC 2.3.2.6), encoded by MetaCyc_GI55_1726_MONOMER.
- H2O + polynucleotide <-> a 5'-phosphooligonucleotide + a 5'-phosphomononucleotide in the intracellular. MNXR61668_i (EC 3.1.30.1, 3.1.30.2), encoded by MetaCyc_GI55_1861_MONOMER.
- double-stranded DNA <-> a 5' phosphodinucleotide + a 5'-phosphooligonucleotide in the intracellular. MNXR61645_i (EC 3.1.21.1), encoded by MetaCyc_GI55_260_MONOMER or MetaCyc_GI55_4108_MONOMER.
- double-stranded DNA <-> a 5'-phosphooligonucleotide in the intracellular. MNXR63859_i (EC 3.1.11.5), encoded by MetaCyc_GI55_3897_MONOMER or MetaCyc_GI55_3899_MONOMER or MetaCyc_GI55_3896_MONOMER.
- polynucleotide <-> tRNA containing 5,6-dihydrouridine in the intracellular. MNXR63853_i, encoded by MetaCyc_GI55_1387_MONOMER or MetaCyc_GI55_4510_MONOMER or MetaCyc_GI55_4540_MONOMER.
- H2O + N-substituted aminoacyl-tRNA <-> an N-substituted amino acid + polynucleotide in the intracellular. MNXR61873_i (EC 3.1.1.29), encoded by MetaCyc_GI55_2041_MONOMER.
- a 23S rRNA pseudouridine2604 <-> a uridine2604 in 23S rRNA in the intracellular. MNXR9198_i (EC 5.4.99.21), encoded by MetaCyc_GI55_4055_MONOMER.
- (6R)-5,10-methenyltetrahydrofolate + ADP + phosphate <-> (6S)-5-formyltetrahydrofolate(2-) + ATP in the intracellular. MNXR2316_i (EC 6.3.3.2), encoded by MetaCyc_GI55_4006_MONOMER.
- a protein with oxidized disulfide bonds <-> a protein with reduced sulfide groups in the intracellular. MNXR20312_i, encoded by MetaCyc_GI55_1213_MONOMER.
- H2O + chitin <-> chitodextrin in the intracellular. MNXR61689_i (EC 3.2.1.14), encoded by MetaCyc_GI55_139_MONOMER or MetaCyc_GI55_3551_MONOMER.
- H2O + chitodextrin <-> N,N'-diacetylchitobiose in the intracellular. MNXR62643_i (EC 3.2.1.14), encoded by MetaCyc_GI55_139_MONOMER or MetaCyc_GI55_3551_MONOMER.
- H2O + beta-D-GlcpNAc-(1->4)-beta-D-GlcpNAc-(1->4)-beta-D-GlcpNAc <-> N-acetyl-D-glucosamine + N,N'-diacetylchitobiose in the intracellular. MNXR62645_i (EC 3.2.1.52), encoded by MetaCyc_GI55_1979_MONOMER or MetaCyc_GI55_561_MONOMER or MetaCyc_GI55_1277_MONOMER.
- H2O + peptidoglycan <-> N-acetyl-D-glucosamine + a peptidoglycan with cleaved N-acetyl-glucosamine in the intracellular. MNXR61699_i (EC 3.2.1.17), encoded by MetaCyc_GI55_916_MONOMER or MetaCyc_GI55_1954_MONOMER.
- H2O + chitodextrin <-> beta-D-GlcpNAc-(1->4)-beta-D-GlcpNAc-(1->4)-beta-D-GlcpNAc in the intracellular. MNXR62644_i (EC 3.2.1.14), encoded by MetaCyc_GI55_139_MONOMER or MetaCyc_GI55_3551_MONOMER.
- selenophosphate + tRNA containing 5-methylaminomethyl-2-thiouridylate <-> tRNA containing 5-methylaminomethyl-2-selenouridine + unknown in the intracellular. MNXR24134_i, encoded by MetaCyc_GI55_2780_MONOMER.
- a (1->5)-α-L-arabinan oligosaccharide <-> an L-arabinan + H2O in the intracellular. MNXR19809_i (EC 3.2.1.99), no gene assigned.
- a tRNA pseudouridine38-40 <-> a tRNA uridine38-40 in the intracellular. MNXR48354_i (EC 5.4.99.12), encoded by MetaCyc_GI55_516_MONOMER or MetaCyc_GI55_856_MONOMER or MetaCyc_GI55_3876_MONOMER or MetaCyc_GI55_3402_MONOMER.
- a peptidoglycan polymer <-> a peptidoglycan polymer with GlcNAc end + a peptidoglycan polymer with 1,6-anhydromuropeptide end in the intracellular. MNXR24217_i (EC 3.2.1.-), encoded by MetaCyc_GI55_945_MONOMER or MetaCyc_GI55_3890_MONOMER.
- sedoheptulose 7-phosphate(2-) <-> D-glycero-D-manno-heptose 7-phosphate in the intracellular. D-glycero-beta-D-manno-heptose-7-phosphate aldose-ketose-isomerase (EC 5.3.1.28), encoded by MetaCyc_GI55_988_MONOMER.
- H(+) + D-glycero-beta-D-manno-heptose 1,7-bisphosphate + ADP <-> D-glycero-D-manno-heptose 7-phosphate + ATP in the intracellular. MNXR58824_i (EC 2.7.1.167), encoded by MetaCyc_GI55_4374_MONOMER.
- a tRNA pseudouridine55 <-> a tRNA uridine55 in the intracellular. MNXR9190_i (EC 5.4.99.25), encoded by MetaCyc_GI55_3876_MONOMER.
- a tRNA pseudouridine65 <-> a tRNA uridine65 in the intracellular. MNXR9191_i (EC 5.4.99.26), encoded by MetaCyc_GI55_3876_MONOMER.
- a tRNA pseudouridine13 <-> a tRNA uridine13 in the intracellular. MNXR9192_i (EC 5.4.99.27), encoded by MetaCyc_GI55_3876_MONOMER.
- a tRNA pseudouridine32 <-> a tRNA uridine32 in the intracellular. MNXR9193_i (EC 5.4.99.28), encoded by MetaCyc_GI55_3876_MONOMER.
- L-alanyl-D-glutamate + meso-2,6-diaminopimelic acid dizwitterion <-> L-alanyl-gamma-D-glutamyl-meso-diaminopimelate + H2O in the intracellular. MNXR26670_i, encoded by MetaCyc_GI55_2673_MONOMER.
- H(+) + 2-oxo-2H-pyran-4,6-dicarboxylate + Cl(-) <-> 6-chloro-2-hydroxy-4-carboxymuconate-6-semialdehyde in the intracellular. MNXR20884_i, no gene assigned.
- H(+) + 3-isopropenyl-6-oxoheptanoate <-> 7-hydroxy-4-isopropenyl-7-methyloxepan-2-one in the intracellular. MNXR24096_i (EC 1.14.13.105), no gene assigned.
- (S)-4,5-dihydroxypentane-2,3-dione <-> (2S,4S)-2-methyl-2,4-dihydroxydihydrofuran-3-one in the intracellular. MNXR20792_i, no gene assigned.
- H2O + (2S,4S)-2-methyl-2,4-dihydroxydihydrofuran-3-one <-> (2S,4S)-2-methyl-2,3,3,4-tetrahydroxytetrahydrofuran in the intracellular. MNXR20794_i, no gene assigned.
- 2,3-diketogulonate <-> 2-carboxy-L-xylonolactone in the intracellular. MNXR22398_i, no gene assigned.
- H2O + 2-carboxy-L-xylonolactone <-> H(+) + 2-carboxy-L-threo-pentonate in the intracellular. MNXR22399_i, no gene assigned.
- 2-Hydroxy-2,4-pentadienoate <-> (3Z)-2-oxopent-3-enoate in the intracellular. MNXR63002_i, no gene assigned.
- cyclobutadipyrimidine <-> DNA-Adjacent-Pyrimidines in the intracellular. MNXR61929_i (EC 4.1.99.3), encoded by MetaCyc_GI55_1297_MONOMER.
- H(+) + phenol + sulfate <-> aryl sulfate + H2O in the intracellular. aryl-sulfate sulfohydrolase (EC 3.1.6.1), encoded by MetaCyc_GI55_3322_MONOMER or MetaCyc_GI55_3737_MONOMER.
- 1-pyrroline + H2O <-> 4-ammoniobutanal in the intracellular. R07408 (EC 1.4.3.10, 1.5.99.6, 2.6.1.82), no gene assigned.
- H2O + an N-acetyl-D-galactosalaminyl-[glycoprotein] <-> Polysaccharide + N-acetyl-beta-D-galactosamine in the intracellular. MNXR62415_i (EC 3.2.1.52), encoded by MetaCyc_GI55_1979_MONOMER or MetaCyc_GI55_561_MONOMER or MetaCyc_GI55_1277_MONOMER.
- cyclic- 3,4-O-oxalyl-L-threonate <-> cyclic-2,3-O-oxalyl-L-threonate in the intracellular. MNXR22400_i, no gene assigned.
- beta-lactam + H2O <-> a substituted β-amino acid in the intracellular. beta-Lactamhydrolase (EC 3.5.2.6), encoded by MetaCyc_GI55_2132_MONOMER or MetaCyc_GI55_2334_MONOMER or MetaCyc_GI55_3327_MONOMER.
- an N-acetyl-β-D-hexosaminide + H2O <-> an N-acetyl-β-D-hexosamine + A in the intracellular. MNXR61712_i (EC 3.2.1.52), encoded by MetaCyc_GI55_1979_MONOMER or MetaCyc_GI55_561_MONOMER or MetaCyc_GI55_1277_MONOMER.
- an AP(apurinic or apyrimidinic) site created by glycosylic bond cleavage <-> AP site removed from DNA in the intracellular. MNXR19648_i (EC 3.1.21.2), encoded by MetaCyc_GI55_3292_MONOMER.
- a phosphorylated isocitrate dehydrogenase + ADP <-> an isocitrate dehydrogenase + ATP in the intracellular. MNXR20632_i (EC 2.7.11.5), encoded by MetaCyc_GI55_4588_MONOMER.
- H(+) + ADP + a protein-L-tyrosine phosphate <-> ATP + a [protein]-L-tyrosine in the intracellular. MNXR19561_i (EC 2.7.10.1, 2.7.10.2), encoded by MetaCyc_GI55_1635_MONOMER or MetaCyc_GI55_2954_MONOMER.
- H2O + a protein-L-tyrosine phosphate <-> a [protein]-L-tyrosine + phosphate in the intracellular. MNXR20666_i (EC 3.1.3.48), encoded by MetaCyc_GI55_251_MONOMER or MetaCyc_GI55_1634_MONOMER.
- cleaved repressor LexA <-> repressor LexA in the intracellular. MNXR19906_i (EC 3.4.21.88), encoded by MetaCyc_GI55_4547_MONOMER.
- H2O + myristoyl-CoA(4-) <-> H(+) + CoA + myristate in the intracellular. MNXR1986_i (EC 3.1.2.2, 3.1.2.20), encoded by MetaCyc_GI55_1148_MONOMER.
- a C terminal 32 aminoacid peptide + a large subunit of hydrogenase 3 <-> a precursor of large subunit of hydrogenase 3 + H2O in the intracellular. MNXR63865_i (EC 3.4.23.51), encoded by MetaCyc_GI55_2485_MONOMER.
- H(+) + L-xylulose 5-phosphate(2-) + ADP <-> L(or D)-ribulose + ATP in the intracellular. MNXR62122_i (EC 2.7.1.16), encoded by MetaCyc_GI55_2303_MONOMER.
- H(+) + ADP + L-ribulose 5-phosphate(2-) <-> ATP + L-ribulose in the intracellular. MNXR5448_i (EC 2.7.1.16), no gene assigned.
- L-ribulose <-> L-arabinopyranose in the intracellular. MNXR5440_i (EC 5.3.1.4), encoded by MetaCyc_GI55_2302_MONOMER.
- H2O + 1,6-anhydro-N-acetyl-beta-muramate + ATP <-> H(+) + N-acetyl-beta-muramate 6-phosphate + ADP in the intracellular. ATP:1,6-anhydro-N-acetylmuramate 6-phosphotransferase (EC 2.7.1.170), encoded by MetaCyc_GI55_2275_MONOMER.
- 2 H(+) + N-ethylmaleimide <-> N-ethylsuccinimide in the intracellular. MNXR24195_i (EC 1.-.-.-), encoded by MetaCyc_GI55_2261_MONOMER.
- 4 H(+) + phthalate(2-) + 2,2'-disulfonyl azobenzene + 3-[(4-amino-6-chloro-1,3,5-triazin-2-yl)amino]benzenesulfonate <-> Reactive Blue 5 + hydrogen peroxide in the intracellular. MNXR21736_i (EC 1.11.1.19), encoded by MetaCyc_GI55_2503_MONOMER or MetaCyc_GI55_3533_MONOMER.
- H2O + lauroyl-CoA(4-) <-> H(+) + CoA + laurate in the intracellular. MNXR1985_i (EC 2.3.1.16, 3.1.2.2, 3.1.2.20), no gene assigned.
- H2O + 3-trans,5-cis-tetradecadienoyl-CoA <-> H(+) + CoA + 3-trans,5-cis-tetradecadienoate in the intracellular. MNXR63918_i (EC 3.1.2.-), no gene assigned.
- 3-trans,5-cis-tetradecadienoyl-CoA <-> 2-trans,5-cis-tetradecadienoyl-CoA in the intracellular. MNXR63919_i, no gene assigned.
- H2O + 2-trans,5-cis-tetradecadienoyl-CoA <-> 3-hydroxy-5-cis-tetradecenoyl-CoA in the intracellular. MNXR24269_i, encoded by MetaCyc_GI55_1879_MONOMER or MetaCyc_GI55_3132_MONOMER or MetaCyc_GI55_3139_MONOMER or MetaCyc_GI55_3665_MONOMER or MetaCyc_GI55_4836_MONOMER.
- beta-D-ribopyranose <-> beta-D-ribose in the intracellular. D-ribose pyranase (EC 5.-.-.-, 5.4.99.-, 5.5.1.n1), encoded by MetaCyc_GI55_5005_MONOMER.
- D-arabinose 5-phosphate <-> D-ribulose 5-phosphate(2-) in the intracellular. D-arabinose-5-phosphate aldose-ketose-isomerase (EC 5.3.1.13), encoded by MetaCyc_GI55_3649_MONOMER or MetaCyc_GI55_4449_MONOMER.
- H(+) + D-ribulose 5-phosphate(2-) + ADP <-> ATP + D-ribulose in the intracellular. MNXR4586_i (EC 2.7.1.16, 2.7.1.47), no gene assigned.
- ATP + protein polypeptide chain <-> a phosphoprotein + ADP in the intracellular. ATP:protein phosphotransferase (EC 2.7.1.13, 2.7.11.1, 2.7.11.10, 2.7.11.11, 2.7.11.12, 2.7.11.13, 2.7.11.17, 2.7.11.21, 2.7.11.22, 2.7.11.24, 2.7.11.25, 2.7.11.30, 2.7.11.8, 2.7.11.9, 2.7.12.1, 2.7.12.2), encoded by MetaCyc_GI55_2792_MONOMER or MetaCyc_GI55_3075_MONOMER or MetaCyc_GI55_4990_MONOMER.
- H(+) + UDP-N-acetylmuramoyl-L-alanyl-gamma-D-glutamyl-L-lysyl-D-alanyl-D-alanine(3-) + ADP + phosphate <-> ATP + D-alanyl-D-alanine + UDP-N-acetylmuramoyl-L-alanyl-D-gamma-glutamyl-L-lysine(3-) in the intracellular. MNXR26369_i (EC 6.3.2.10), encoded by MetaCyc_GI55_785_MONOMER.
- H2O + D-alanyl-D-alanine <-> 2 D-alanine zwitterion in the intracellular. D-Ala-D-Ala dipeptidase (EC 3.4.13.22, 3.4.17.14), encoded by MetaCyc_GI55_2405_MONOMER.
- H(+) + a peptidoglycan with D,D cross-link (S. aureus) + 4 D-alanine zwitterion + Undecaprenyl diphosphate <-> 2 a peptidoglycan dimer (S. aureus) + 3 H2O in the intracellular. MNXR62278_i (EC 3.4.16.4), encoded by MetaCyc_GI55_502_MONOMER or MetaCyc_GI55_1237_MONOMER or MetaCyc_GI55_1678_MONOMER or MetaCyc_GI55_2695_MONOMER.
- H(+) + a peptidoglycan dimer (S. aureus) + Undecaprenyl diphosphate <-> 2 undecaprenyldiphospho-N-acetyl-(N-acetylglucosaminyl)muramoyl-L-alanyl-D-isoglutaminyl-(glycyl)5-L-lysyl-D-alanyl-D-alanine in the intracellular. MNXR62347_i (EC 2.4.1.129), encoded by MetaCyc_GI55_783_MONOMER or MetaCyc_GI55_1240_MONOMER or MetaCyc_GI55_2415_MONOMER or MetaCyc_GI55_2416_MONOMER or MetaCyc_GI55_4065_MONOMER.
- D-alanine zwitterion + a N-acetylglucosamine--N-acetylmuramyl-(tetrapeptide) pyrophosphoryl-undecaprenol <-> a lipid II + H2O in the intracellular. MNXR19851_i (EC 3.4.16.4), encoded by MetaCyc_GI55_502_MONOMER or MetaCyc_GI55_1237_MONOMER or MetaCyc_GI55_1678_MONOMER or MetaCyc_GI55_2695_MONOMER.
- H(+) + a peptidoglycan with D,D cross-link (E. faecium) + 4 D-alanine zwitterion + Undecaprenyl diphosphate <-> 2 a peptidoglycan dimer (E. faeciums) + 3 H2O in the intracellular. MNXR62358_i (EC 3.4.16.4), encoded by MetaCyc_GI55_502_MONOMER or MetaCyc_GI55_1237_MONOMER or MetaCyc_GI55_1678_MONOMER or MetaCyc_GI55_2695_MONOMER.
- H(+) + a peptidoglycan dimer (E. faeciums) + Undecaprenyl diphosphate <-> 2 N-acetylmuramoyl-L-alanyl-D-isoglutaminyl-N-(β-D-asparaginyl)-L-lysyl-D-alanyl-D-alanine-diphosphoundecaprenyl-N-acetylglucosamine in the intracellular. MNXR62357_i (EC 2.4.1.129), encoded by MetaCyc_GI55_783_MONOMER or MetaCyc_GI55_1240_MONOMER or MetaCyc_GI55_2415_MONOMER or MetaCyc_GI55_2416_MONOMER or MetaCyc_GI55_4065_MONOMER.
- a peptidoglycan dimer (meso-diaminopimelate containing) + 2 H2O <-> a peptidoglycan with D,D cross-links (meso-diaminopimelate containing) + 2 D-alanine zwitterion + Undecaprenyl diphosphate in the intracellular. MNXR62348_i (EC 3.4.16.4), encoded by MetaCyc_GI55_502_MONOMER or MetaCyc_GI55_1237_MONOMER or MetaCyc_GI55_1678_MONOMER or MetaCyc_GI55_2695_MONOMER.
- 4 H2O + 2 a peptidoglycan dimer (mycobacteria) <-> H(+) + a peptidoglycan with D,D cross-links (mycobacteria) + 4 D-alanine zwitterion + ω, mono-trans,octa-cis-decaprenyl diphosphate in the intracellular. MNXR21182_i, encoded by MetaCyc_GI55_4065_MONOMER.
- H(+) + ω, mono-trans,octa-cis-decaprenyl diphosphate + a peptidoglycan dimer (mycobacteria) <-> 2 N-acetylglucosamine--N-acetylmuramyl-(pentapeptide) pyrophosphoryl-decaprenol in the intracellular. MNXR21372_i (EC 2.4.1.-), encoded by MetaCyc_GI55_4065_MONOMER.
- 4 H2O + 2 a peptidoglycan dimer (mycobacteria) <-> H(+) + a peptidoglycan with L,D cross-links (mycobacteria) + 4 D-alanine zwitterion + ω, mono-trans,octa-cis-decaprenyl diphosphate in the intracellular. MNXR21181_i, no gene assigned.
- undecaprenyldiphosphonato-N-acetyl-(N-acetylglucosaminyl)muramoyl-L-alanyl-gamma-D-glutamyl-L-lysyl-D-alanyl-D-alanine + peptidoglycan <-> peptidoglycan + Undecaprenyl diphosphate in the intracellular. MNXR61525_i (EC 2.4.1.129), encoded by MetaCyc_GI55_783_MONOMER or MetaCyc_GI55_1240_MONOMER or MetaCyc_GI55_2415_MONOMER or MetaCyc_GI55_2416_MONOMER or MetaCyc_GI55_4065_MONOMER.
- H(+) + a peptidoglycan dimer (tetrapeptide) + Undecaprenyl diphosphate <-> 2 N-acetylmuramoyl-L-alanyl-D-isoglutaminyl-N-(β-D-asparaginyl)-L-lysyl-D-alanine-diphosphoundecaprenyl-N-acetylglucosamine in the intracellular. MNXR62355_i (EC 2.4.1.129), encoded by MetaCyc_GI55_783_MONOMER or MetaCyc_GI55_1240_MONOMER or MetaCyc_GI55_2415_MONOMER or MetaCyc_GI55_2416_MONOMER or MetaCyc_GI55_4065_MONOMER.
- H(+) + a peptidoglycan dimer (meso-diaminopimelate containing) + Undecaprenyl diphosphate <-> 2 N-acetylmuramoyl-L-alanyl-D-glutamyl-meso-2,6-diaminopimelyl-D-alanyl-D-alanine-diphosphoundecaprenyl-N-acetylglucosamine in the intracellular. MNXR63920_i (EC 2.4.1.129), encoded by MetaCyc_GI55_783_MONOMER or MetaCyc_GI55_1240_MONOMER or MetaCyc_GI55_2415_MONOMER or MetaCyc_GI55_2416_MONOMER or MetaCyc_GI55_4065_MONOMER.
- ferric (2,3-dihydroxybenzoylserine)3 <-> ferric enterobactin + H2O in the intracellular. MNXR24355_i, encoded by MetaCyc_GI55_3504_MONOMER.
- 3 H2O + enterobactin <-> 3 H(+) + 3 N-(2,3-dihydroxybenzoyl)-L-serinate in the intracellular. MNXR1900_i, encoded by MetaCyc_GI55_3504_MONOMER.
- D-galacturonate <-> D-tagaturonate in the intracellular. MNXR2850_i (EC 5.3.1.12), encoded by MetaCyc_GI55_4407_MONOMER.
- DNA combined with exogenous DNA to form a recombinational junction <-> resolution of recombinational junction formation of two intact strands in the intracellular. MNXR19655_i (EC 3.1.22.4), encoded by MetaCyc_GI55_2839_MONOMER.
- H2O + 2-deoxy-D-glucose 6-phosphate <-> phosphate + 2-deoxy-D-glucose in the intracellular. 2-Deoxy-D-glucose 6-phosphate phosphohydrolase (EC 3.1.3.68), encoded by MetaCyc_GI55_2181_MONOMER.
- a (R)-3-hydroxycerotoyl-[acp] <-> a trans-hexacos-2-enoyl-[acp] + H2O in the intracellular. MNXR20822_i (EC 2.3.1.-), no gene assigned.
- ATP + double-stranded DNA <-> a negatively supercoiled DNA + ADP + phosphate in the intracellular. MNXR61838_i (EC 5.99.1.3), encoded by MetaCyc_GI55_35_MONOMER or MetaCyc_GI55_3337_MONOMER or MetaCyc_GI55_4344_MONOMER or MetaCyc_GI55_4348_MONOMER.
- a negatively supercoiled DNA <-> a relaxed DNA in the intracellular. MNXR20040_i (EC 5.99.1.2), encoded by MetaCyc_GI55_2716_MONOMER or MetaCyc_GI55_2779_MONOMER or MetaCyc_GI55_330_MONOMER or MetaCyc_GI55_4192_MONOMER.
- H(+) + 5-dehydro-2-deoxy-D-gluconate <-> H(+) + 3D-3,5/4-trihydroxycyclohexane-1,2-dione + H2O in the intracellular. MNXR62109_i (EC 3.7.1.-), no gene assigned.
- H(+) + 3D-3,5/4-trihydroxycyclohexane-1,2-dione + H2O <-> 2D-2,3,5/4,6-pentahydroxycyclohexanone in the intracellular. MNXR56795_i (EC 4.2.1.44), encoded by MetaCyc_GI55_4749_MONOMER.
- H(+) + N-acetyl-D-glucosamine 6-phosphate + ADP <-> N-acetyl-beta-D-glucosamine + ATP in the intracellular. MNXR20567_i (EC 2.7.1.59), encoded by MetaCyc_GI55_2061_MONOMER.
- N-acetyl-beta-D-glucosamine + 1,6-anhydro-N-acetyl-beta-muramate <-> N-acetyl-β-D-glucosamine(anhydrous)-N-acetylmuramate + H2O in the intracellular. MNXR63890_i (EC 3.2.1.52), encoded by MetaCyc_GI55_1979_MONOMER or MetaCyc_GI55_561_MONOMER or MetaCyc_GI55_1277_MONOMER.
- GlcNAc-1,6-anhMurNAc-L-Ala-γ-D-Glu-DAP-D-Ala + H2O <-> N-acetyl-β-D-glucosamine(anhydrous)-N-acetylmuramate + L-alanyl-gamma-D-glutamyl-meso-diaminopimelate-D-alanine in the intracellular. MNXR24228_i (EC 3.5.1.28), encoded by MetaCyc_GI55_1709_MONOMER or MetaCyc_GI55_3275_MONOMER or MetaCyc_GI55_451_MONOMER or MetaCyc_GI55_3538_MONOMER or MetaCyc_GI55_3894_MONOMER.
- H2O + linustatin <-> beta-D-glucose + linamarin in the intracellular. MNXR63103_i (EC 3.2.1.21), encoded by MetaCyc_GI55_864_MONOMER or MetaCyc_GI55_4306_MONOMER.
- H2O + (R)-4-hydroxymandelonitrile beta-D-glucoside <-> beta-D-glucose + hydrogen cyanide + 4-hydroxybenzaldehyde in the intracellular. MNXR63102_i (EC 3.2.1.21), encoded by MetaCyc_GI55_864_MONOMER or MetaCyc_GI55_4306_MONOMER.
- 2 beta-D-glucose <-> beta-cellobiose + H2O in the intracellular. cellobiose glucohydrolase (EC 3.2.1.108, 3.2.1.21, 3.2.1.74), encoded by MetaCyc_GI55_864_MONOMER or MetaCyc_GI55_4306_MONOMER.
- beta-D-glucose + a non glucosylated glucose acceptor <-> beta-D-glucoside + H2O in the intracellular. MNXR49061_i (EC 3.2.1.21), encoded by MetaCyc_GI55_864_MONOMER or MetaCyc_GI55_4306_MONOMER.
- H2O + cis-beta-D-glucosyl-2-hydroxycinnamate <-> beta-D-glucose + cis-2-coumarate in the intracellular. MNXR23025_i (EC 3.2.1.21), encoded by MetaCyc_GI55_864_MONOMER or MetaCyc_GI55_4306_MONOMER.
- H2O + neolinustatin <-> beta-D-glucose + lotaustralin in the intracellular. MNXR63104_i (EC 3.2.1.21), encoded by MetaCyc_GI55_864_MONOMER or MetaCyc_GI55_4306_MONOMER.
- H2O + alpha,alpha-trehalose 6-phosphate(2-) <-> beta-D-glucose + beta-D-glucose 6-phosphate(2-) in the intracellular. MNXR24841_i (EC 3.2.1.93), encoded by MetaCyc_GI55_553_MONOMER.
- H2O + alpha-lactose <-> beta-D-glucose + beta-D-galactose in the intracellular. MNXR61892_i (EC 3.2.1.108, 3.2.1.23), encoded by MetaCyc_GI55_3237_MONOMER.
- H2O + a beta-D-galactoside <-> beta-D-galactose + a non galactosylated galactose acceptor in the intracellular. MNXR61701_i (EC 3.2.1.23), encoded by MetaCyc_GI55_3237_MONOMER.
- beta-D-fructofuranose + beta-D-glucose 6-phosphate(2-) <-> sucrose 6(F)-phosphate(2-) + H2O in the intracellular. MNXR19759_i (EC 3.2.1.26), encoded by MetaCyc_GI55_4291_MONOMER or MetaCyc_GI55_2139_MONOMER.
- ATP + cob(I)yrinate a,c-diamide <-> adenosylcob(III)yrinate a,c-diamide + triphosphate(4-) in the intracellular. MNXR62102_i (EC 2.5.1.17), encoded by MetaCyc_GI55_2720_MONOMER.
- H2O + phosphatidylglycerophosphate (1-octadecenoyl(9Z), 2-palmitoyl) <-> phosphate + 1-18:1-2-16:0-phosphatidylglycerol in the intracellular. MNXR62919_i (EC 3.1.3.27), encoded by MetaCyc_GI55_2711_MONOMER.
- H2O + 4-coumaroyl-CoA <-> 3-(4-hydroxyphenyl)-3-hydroxy-propionyl-CoA in the intracellular. MNXR21330_i (EC 4.2.1.17), encoded by MetaCyc_GI55_1879_MONOMER or MetaCyc_GI55_3132_MONOMER or MetaCyc_GI55_3139_MONOMER or MetaCyc_GI55_3665_MONOMER or MetaCyc_GI55_4836_MONOMER.
- AMP + RNase II substrate with no poly-A tail <-> RNase II poly-A substrate mRNA in the intracellular. MNXR24324_i (EC 3.1.13.1), encoded by MetaCyc_GI55_2258_MONOMER or MetaCyc_GI55_4494_MONOMER or MetaCyc_GI55_4837_MONOMER or MetaCyc_GI55_461_MONOMER or MetaCyc_GI55_2697_MONOMER.
- a (R)-3-hydroxylignoceroyl-[acp] <-> a trans-tetracos-2-enoyl-[acp] + H2O in the intracellular. MNXR24544_i (EC 2.3.1.-), no gene assigned.
- a (R)-3-hydroxyarachidoyl-[acp] <-> a trans-eicos-2-enoyl-[acp] + H2O in the intracellular. MNXR24494_i (EC 2.3.1.-), no gene assigned.
- a cis-Δ3-decenoyl-[acp] <-> a trans-Δ2-decenoyl-[acp] in the intracellular. MNXR20037_i (EC 5.3.3.14), no gene assigned.
- H2O + a (1->5)-α-L-arabinan oligosaccharide <-> beta-L-arabinofuranose in the intracellular. MNXR61714_i (EC 3.2.1.55), encoded by MetaCyc_GI55_4099_MONOMER.
- H2O + adenosine 3',5'-bisphosphate <-> AMP + phosphate in the intracellular. Adenosine 3',5'-bisphosphate 3'-phosphohydrolase (EC 3.1.3.7), encoded by MetaCyc_GI55_477_MONOMER.
- H2O + N(omega),N(omega)-dimethyl-L-arginine <-> L-citrulline zwitterion + dimethylaminium in the intracellular. Nomega,Nomega'-dimethyl-L-arginine dimethylamidohydrolase (EC 3.5.3.18), encoded by MetaCyc_GI55_2455_MONOMER.
- H(+) + serine zwitterion + phosphate <-> H(+) + O-phosphonatooxyserine(2-) + H2O in the intracellular. MNXR56429_i (EC 3.1.3.3), encoded by MetaCyc_GI55_694_MONOMER.
- (S)-4,5-dihydroxypentane-2,3-dione <-> (2R,4S)-2-methyl-2,4-dihydroxydihydrofuran-3-one in the intracellular. MNXR62124_i, no gene assigned.
- H2O + (2R,4S)-2-methyl-2,4-dihydroxydihydrofuran-3-one <-> (2R,4S)-2-methyltetrahydrofuran-2,3,3,4-tetrol in the intracellular. MNXR62125_i, no gene assigned.
- CMP + H2O <-> cytidine + phosphate in the intracellular. RXN-14026, no gene assigned.
- an insertion sequence element IS30 <-> an insertion sequence IS30 with integrated transposon in the intracellular. MNXR24206_i (EC 2.7.7.-), encoded by MetaCyc_GI55_375_MONOMER or MetaCyc_GI55_624_MONOMER or MetaCyc_GI55_3128_MONOMER.
- H(+) + dTDP + alpha-D-FucNAc4-(1->4)-beta-D-ManNAcA-(1->4)-D-GlcNAc-undecaprenyl diphosphate <-> beta-D-ManNAcA-(1->4)-alpha-D-GlcNAc-1-diphospho-ditrans,octacis-undecaprenol + dTDP-4-acetamido-4,6-dideoxy-D-galactose in the intracellular. MNXR61951_i (EC 2.4.1.-), encoded by MetaCyc_GI55_172_MONOMER.
- peptidylproline (ω = 180) <-> peptidylproline (ω = 0) in the intracellular. MNXR49336_i (EC 5.2.1.8), encoded by MetaCyc_GI55_157_MONOMER or MetaCyc_GI55_475_MONOMER or MetaCyc_GI55_728_MONOMER or MetaCyc_GI55_1136_MONOMER or MetaCyc_GI55_1203_MONOMER or MetaCyc_GI55_4651_MONOMER.
- a DNA containing a apyrimidinic site <-> a damaged DNA pyrimidine in the intracellular. MNXR24138_i (EC 4.2.99.18), encoded by MetaCyc_GI55_1306_MONOMER or MetaCyc_GI55_2293_MONOMER.
- a 3'-terminal unsaturated sugar + a 5'-phosphopolynucleotide <-> a DNA containing abasic site in the intracellular. MNXR20028_i (EC 4.2.99.18), encoded by MetaCyc_GI55_1306_MONOMER or MetaCyc_GI55_2293_MONOMER.
- ADP + single-stranded DNA + phosphate <-> a supercoiled duplex DNA + ATP in the intracellular. MNXR63871_i, encoded by MetaCyc_GI55_199_MONOMER or MetaCyc_GI55_322_MONOMER or MetaCyc_GI55_1511_MONOMER or MetaCyc_GI55_2824_MONOMER or MetaCyc_GI55_4200_MONOMER or MetaCyc_GI55_4536_MONOMER.
- H2O + a protein L-serine phosphate <-> a [protein]-L-serine + phosphate in the intracellular. MNXR24087_i (EC 3.1.3.-), encoded by MetaCyc_GI55_3068_MONOMER.
- single-stranded DNA <-> a short RNA Segment in the intracellular. MNXR63873_i (EC 2.7.7.-), encoded by MetaCyc_GI55_4384_MONOMER.
- H2O + Asn-tRNA(Asn) <-> 2 H(+) + L-asparagine zwitterion + tRNA(Asn) in the intracellular. MNXR62606_i (EC 3.1.1.29), encoded by MetaCyc_GI55_2041_MONOMER.
- glycine + L-tyrosine zwitterion + L-aspartate(1-) + L-lysinium(1+) + L-threonine zwitterion + L-isoleucine zwitterion + L-leucine zwitterion + L-valine zwitterion + L-argininium(1+) + L-asparagine zwitterion + glutamate(1-) + L-glutamine zwitterion + L-proline + L-histidine zwitterion + L-alanine zwitterion + L-serine + L-cysteine zwitterion + L-methionine zwitterion + L-phenylalanine + L-tryptophan zwitterion + AMP + GMP(3-) + CMP + UMP(2-) + dAMP + dGMP(2-) + dCMP(2-) + dTMP + glycogen + ATP -> ADP + phosphate + biomass in the biomass. BIOMASS_REACTION, no gene assigned.
- ATP + long chain polyphosphate <-> long chain polyphosphate + ADP in the intracellular. MNXR20651_i (EC 2.7.4.1), encoded by MetaCyc_GI55_3615_MONOMER.
- H(+) + 5-(methylsulfanyl)-2,3-dioxopentyl phosphate(2-) <-> 5-(methylsulfanyl)-2,3-dioxopentyl phosphate(2-) in the intracellular. MNXR20759_i (EC 5.3.2.5), encoded by MetaCyc_GI55_981_MONOMER.
- polypeptide <-> 2 polypeptide in the intracellular. MNXR19827_i (EC 3.4.11.-, 3.4.11.2, 3.4.21.-), encoded by MetaCyc_GI55_2311_MONOMER or MetaCyc_GI55_1784_MONOMER.
- (3E)-5-oxopent-3-ene-1,2,5-tricarboxylate <-> (3E)-5-oxopent-3-ene-1,2,5-tricarboxylate in the intracellular. MNXR6708_i (EC 5.3.3.10), encoded by MetaCyc_GI55_654_MONOMER or MetaCyc_GI55_650_MONOMER or MetaCyc_GI55_651_MONOMER or MetaCyc_GI55_664_MONOMER.
- H2O + beta-D-fructofuranoside <-> beta-D-fructofuranose + beta-D-fructofuranoside in the intracellular. MNXR63848_i (EC 3.2.1.26), encoded by MetaCyc_GI55_2139_MONOMER.